MapMan bin: Protein biosynthesis > organelle machinery > mitochondrial ribosome > large ribosomal subunit proteome > component mtRPL20
Species: Fragaria vesca
Database: MapMan bin assignment (PLAZA 5.0)
Identifier: 17.7.1.1.19
Parent bin: Protein biosynthesis > organelle machinery > mitochondrial ribosome > large ribosomal subunit proteome

Genes assigned to this bin (1):
- FvH4_3g14110
